# L484_019400 targets (part 2 of 3)

Organism: Morus notabilis
Source: PlantRegMap
Method: promoter scan with the factor's binding motif, no further support

Genes with the motif in their promoter, continued:
L484_009361, L484_009373, L484_009382, L484_009383, L484_009384, L484_009388, L484_009393, L484_009398, L484_009411, L484_009413, L484_009416, L484_009419, L484_009420, L484_009434, L484_009440, L484_009456, L484_009460, L484_009474, L484_009490, L484_009496, L484_009497, L484_009504, L484_009508, L484_009509, L484_009510,
L484_009513, L484_009520, L484_009523, L484_009524, L484_009526, L484_009528, L484_009530, L484_009537, L484_009539, L484_009544, L484_009548, L484_009556, L484_009558, L484_009561, L484_009564, L484_009584, L484_009593, L484_009595, L484_009597, L484_009604, L484_009631, L484_009633, L484_009634, L484_009636, L484_009638,
L484_009640, L484_009641, L484_009644, L484_009647, L484_009655, L484_009669, L484_009671, L484_009672, L484_009674, L484_009679, L484_009680, L484_009683, L484_009688, L484_009689, L484_009695, L484_009699, L484_009703, L484_009704, L484_009705, L484_009709, L484_009711, L484_009715, L484_009717, L484_009729, L484_009744,
L484_009745, L484_009748, L484_009749, L484_009753, L484_009757, L484_009758, L484_009786, L484_009789, L484_009804, L484_009805, L484_009815, L484_009818, L484_009819, L484_009824, L484_009845, L484_009847, L484_009848, L484_009850, L484_009851, L484_009863, L484_009871, L484_009873, L484_009878, L484_009880, L484_009893,
L484_009900, L484_009902, L484_009906, L484_009907, L484_009909, L484_009912, L484_009918, L484_009921, L484_009924, L484_009926, L484_009928, L484_009941, L484_009942, L484_009943, L484_009945, L484_009954, L484_009957, L484_009958, L484_009965, L484_009971, L484_009992, L484_009995, L484_009997, L484_009998, L484_010001,
L484_010006, L484_010016, L484_010021, L484_010027, L484_010030, L484_010034, L484_010039, L484_010045, L484_010046, L484_010054, L484_010066, L484_010085, L484_010087, L484_010094, L484_010096, L484_010104, L484_010105, L484_010115, L484_010118, L484_010131, L484_010136, L484_010153, L484_010154, L484_010155, L484_010161,
L484_010164, L484_010171, L484_010182, L484_010183, L484_010200, L484_010203, L484_010214, L484_010215, L484_010227, L484_010231, L484_010234, L484_010238, L484_010243, L484_010252, L484_010262, L484_010272, L484_010277, L484_010283, L484_010285, L484_010293, L484_010304, L484_010321, L484_010335, L484_010341, L484_010342,
L484_010344, L484_010347, L484_010349, L484_010385, L484_010386, L484_010396, L484_010399, L484_010402, L484_010405, L484_010412, L484_010415, L484_010421, L484_010430, L484_010438, L484_010439, L484_010440, L484_010458, L484_010470, L484_010479, L484_010480, L484_010493, L484_010502, L484_010512, L484_010514, L484_010519,
L484_010523, L484_010524, L484_010526, L484_010529, L484_010530, L484_010533, L484_010536, L484_010540, L484_010542, L484_010549, L484_010558, L484_010567, L484_010570, L484_010584, L484_010585, L484_010589, L484_010597, L484_010601, L484_010613, L484_010617, L484_010621, L484_010628, L484_010633, L484_010634, L484_010643,
L484_010659, L484_010671, L484_010674, L484_010675, L484_010676, L484_010678, L484_010680, L484_010682, L484_010685, L484_010687, L484_010689, L484_010697, L484_010699, L484_010703, L484_010711, L484_010724, L484_010730, L484_010738, L484_010740, L484_010743, L484_010749, L484_010751, L484_010756, L484_010760, L484_010762,
L484_010765, L484_010769, L484_010771, L484_010772, L484_010773, L484_010781, L484_010782, L484_010787, L484_010788, L484_010796, L484_010800, L484_010802, L484_010805, L484_010808, L484_010810, L484_010812, L484_010819, L484_010823, L484_010825, L484_010826, L484_010831, L484_010832, L484_010838, L484_010841, L484_010843,
L484_010844, L484_010845, L484_010856, L484_010861, L484_010862, L484_010871, L484_010872, L484_010877, L484_010879, L484_010885, L484_010887, L484_010900, L484_010902, L484_010904, L484_010905, L484_010910, L484_010917, L484_010919, L484_010923, L484_010926, L484_010928, L484_010930, L484_010935, L484_010943, L484_010945,
L484_010946, L484_010947, L484_010951, L484_010957, L484_010959, L484_010964, L484_010968, L484_010974, L484_010979, L484_010980, L484_010981, L484_010986, L484_010987, L484_010991, L484_011000, L484_011012, L484_011013, L484_011021, L484_011025, L484_011033, L484_011040, L484_011041, L484_011044, L484_011046, L484_011061,
L484_011064, L484_011067, L484_011071, L484_011072, L484_011075, L484_011079, L484_011080, L484_011084, L484_011087, L484_011092, L484_011093, L484_011097, L484_011103, L484_011105, L484_011106, L484_011111, L484_011113, L484_011120, L484_011125, L484_011130, L484_011132, L484_011133, L484_011135, L484_011136, L484_011140,
L484_011147, L484_011148, L484_011152, L484_011153, L484_011157, L484_011158, L484_011164, L484_011170, L484_011181, L484_011191, L484_011196, L484_011214, L484_011217, L484_011221, L484_011225, L484_011230, L484_011231, L484_011238, L484_011246, L484_011252, L484_011258, L484_011269, L484_011272, L484_011284, L484_011299,
L484_011302, L484_011306, L484_011307, L484_011309, L484_011310, L484_011318, L484_011322, L484_011324, L484_011325, L484_011328, L484_011330, L484_011332, L484_011341, L484_011352, L484_011363, L484_011366, L484_011370, L484_011373, L484_011381, L484_011390, L484_011403, L484_011418, L484_011421, L484_011423, L484_011425,
L484_011430, L484_011435, L484_011436, L484_011443, L484_011445, L484_011451, L484_011452, L484_011453, L484_011459, L484_011474, L484_011478, L484_011480, L484_011482, L484_011487, L484_011504, L484_011505, L484_011510, L484_011534, L484_011538, L484_011541, L484_011545, L484_011551, L484_011565, L484_011566, L484_011567,
L484_011568, L484_011578, L484_011585, L484_011587, L484_011591, L484_011592, L484_011596, L484_011597, L484_011605, L484_011612, L484_011615, L484_011616, L484_011623, L484_011633, L484_011634, L484_011638, L484_011650, L484_011651, L484_011658, L484_011659, L484_011661, L484_011663, L484_011664, L484_011673, L484_011677,
L484_011687, L484_011693, L484_011701, L484_011704, L484_011706, L484_011707, L484_011709, L484_011715, L484_011721, L484_011726, L484_011732, L484_011734, L484_011735, L484_011736, L484_011737, L484_011745, L484_011748, L484_011751, L484_011753, L484_011756, L484_011758, L484_011767, L484_011771, L484_011772, L484_011773,
L484_011774, L484_011777, L484_011778, L484_011784, L484_011785, L484_011786, L484_011793, L484_011796, L484_011797, L484_011798, L484_011799, L484_011800, L484_011811, L484_011812, L484_011814, L484_011815, L484_011818, L484_011822, L484_011825, L484_011827, L484_011831, L484_011833, L484_011839, L484_011840, L484_011844,
L484_011845, L484_011848, L484_011853, L484_011859, L484_011860, L484_011863, L484_011864, L484_011869, L484_011874, L484_011875, L484_011878, L484_011884, L484_011896, L484_011905, L484_011907, L484_011911, L484_011916, L484_011918, L484_011927, L484_011929, L484_011933, L484_011941, L484_011948, L484_011952, L484_011953,
L484_011956, L484_011981, L484_011987, L484_011989, L484_011991, L484_011995, L484_011997, L484_012011, L484_012022, L484_012028, L484_012030, L484_012043, L484_012045, L484_012047, L484_012051, L484_012058, L484_012073, L484_012075, L484_012081, L484_012090, L484_012091, L484_012097, L484_012099, L484_012119, L484_012121,
L484_012122, L484_012136, L484_012138, L484_012148, L484_012150, L484_012153, L484_012156, L484_012163, L484_012165, L484_012172, L484_012178, L484_012183, L484_012191, L484_012194, L484_012195, L484_012201, L484_012202, L484_012204, L484_012210, L484_012211, L484_012215, L484_012226, L484_012228, L484_012239, L484_012243,
L484_012270, L484_012274, L484_012277, L484_012280, L484_012281, L484_012282, L484_012284, L484_012289, L484_012296, L484_012300, L484_012305, L484_012306, L484_012308, L484_012309, L484_012310, L484_012321, L484_012329, L484_012337, L484_012348, L484_012349, L484_012353, L484_012355, L484_012367, L484_012368, L484_012375,
L484_012387, L484_012389, L484_012390, L484_012393, L484_012395, L484_012399, L484_012403, L484_012405, L484_012409, L484_012411, L484_012422, L484_012423, L484_012427, L484_012430, L484_012431, L484_012443, L484_012452, L484_012455, L484_012459, L484_012460, L484_012464, L484_012466, L484_012474, L484_012480, L484_012490,
L484_012501, L484_012502, L484_012504, L484_012524, L484_012525, L484_012530, L484_012537, L484_012542, L484_012543, L484_012549, L484_012550, L484_012552, L484_012553, L484_012554, L484_012556, L484_012558, L484_012564, L484_012568, L484_012592, L484_012593, L484_012596, L484_012598, L484_012600, L484_012603, L484_012604,
L484_012605, L484_012609, L484_012613, L484_012623, L484_012628, L484_012635, L484_012643, L484_012644, L484_012650, L484_012656, L484_012657, L484_012662, L484_012674, L484_012676, L484_012684, L484_012702, L484_012718, L484_012719, L484_012724, L484_012727, L484_012731, L484_012733, L484_012734, L484_012737, L484_012739,
L484_012741, L484_012747, L484_012762, L484_012780, L484_012794, L484_012802, L484_012807, L484_012817, L484_012821, L484_012822, L484_012828, L484_012835, L484_012839, L484_012844, L484_012850, L484_012859, L484_012861, L484_012862, L484_012863, L484_012867, L484_012868, L484_012869, L484_012890, L484_012891, L484_012892,
L484_012897, L484_012901, L484_012910, L484_012918, L484_012920, L484_012923, L484_012926, L484_012928, L484_012933, L484_012936, L484_012942, L484_012943, L484_012944, L484_012946, L484_012959, L484_012965, L484_012967, L484_012972, L484_012986, L484_012987, L484_012990, L484_012995, L484_013001, L484_013003, L484_013006,
L484_013008, L484_013010, L484_013013, L484_013015, L484_013022, L484_013031, L484_013039, L484_013046, L484_013047, L484_013051, L484_013054, L484_013056, L484_013058, L484_013067, L484_013070, L484_013076, L484_013077, L484_013079, L484_013081, L484_013092, L484_013094, L484_013099, L484_013105, L484_013111, L484_013118,
L484_013128, L484_013129, L484_013134, L484_013137, L484_013139, L484_013147, L484_013150, L484_013154, L484_013159, L484_013163, L484_013170, L484_013176, L484_013184, L484_013194, L484_013205, L484_013207, L484_013211, L484_013214, L484_013215, L484_013218, L484_013235, L484_013236, L484_013237, L484_013246, L484_013248,
L484_013253, L484_013258, L484_013260, L484_013261, L484_013265, L484_013272, L484_013273, L484_013276, L484_013297, L484_013299, L484_013301, L484_013313, L484_013321, L484_013332, L484_013336, L484_013338, L484_013349, L484_013352, L484_013355, L484_013358, L484_013364, L484_013375, L484_013376, L484_013377, L484_013382,
L484_013386, L484_013387, L484_013390, L484_013393, L484_013409, L484_013412, L484_013414, L484_013431, L484_013435, L484_013438, L484_013450, L484_013467, L484_013470, L484_013477, L484_013484, L484_013488, L484_013492, L484_013496, L484_013500, L484_013501, L484_013502, L484_013506, L484_013515, L484_013524, L484_013533,
L484_013539, L484_013540, L484_013546, L484_013548, L484_013551, L484_013552, L484_013554, L484_013572, L484_013574, L484_013578, L484_013584, L484_013592, L484_013593, L484_013600, L484_013601, L484_013615, L484_013622, L484_013626, L484_013627, L484_013635, L484_013636, L484_013639, L484_013640, L484_013650, L484_013653,
L484_013654, L484_013659, L484_013661, L484_013664, L484_013670, L484_013674, L484_013679, L484_013683, L484_013684, L484_013685, L484_013715, L484_013718, L484_013721, L484_013723, L484_013727, L484_013729, L484_013730, L484_013733, L484_013738, L484_013747, L484_013750, L484_013757, L484_013784, L484_013800, L484_013802,
L484_013810, L484_013811, L484_013813, L484_013818, L484_013823, L484_013826, L484_013831, L484_013839, L484_013844, L484_013846, L484_013851, L484_013868, L484_013874, L484_013882, L484_013885, L484_013886, L484_013889, L484_013890, L484_013895, L484_013896, L484_013900, L484_013902, L484_013914, L484_013921, L484_013922,
L484_013935, L484_013936, L484_013942, L484_013948, L484_013953, L484_013956, L484_013963, L484_013980, L484_013987, L484_013991, L484_014001, L484_014003, L484_014015, L484_014019, L484_014024, L484_014025, L484_014029, L484_014032, L484_014042, L484_014044, L484_014050, L484_014057, L484_014058, L484_014066, L484_014075,
L484_014078, L484_014079, L484_014084, L484_014087, L484_014091, L484_014107, L484_014116, L484_014119, L484_014124, L484_014135, L484_014141, L484_014156, L484_014157, L484_014158, L484_014159, L484_014169, L484_014172, L484_014181, L484_014182, L484_014185, L484_014191, L484_014192, L484_014203, L484_014206, L484_014211,
L484_014212, L484_014214, L484_014222, L484_014223, L484_014230, L484_014234, L484_014244, L484_014248, L484_014270, L484_014272, L484_014280, L484_014281, L484_014285, L484_014286, L484_014296, L484_014297, L484_014299, L484_014311, L484_014319, L484_014330, L484_014334, L484_014335, L484_014338, L484_014345, L484_014347,
L484_014350, L484_014367, L484_014376, L484_014380, L484_014386, L484_014390, L484_014397, L484_014404, L484_014414, L484_014418, L484_014423, L484_014426, L484_014432, L484_014448, L484_014451, L484_014455, L484_014456, L484_014461, L484_014469, L484_014474, L484_014476, L484_014477, L484_014486, L484_014487, L484_014497,
L484_014498, L484_014499, L484_014514, L484_014520, L484_014521, L484_014524, L484_014530, L484_014531, L484_014532, L484_014533, L484_014535, L484_014536, L484_014540, L484_014542, L484_014544, L484_014547, L484_014548, L484_014549, L484_014554, L484_014558, L484_014564, L484_014571, L484_014576, L484_014589, L484_014592,
L484_014601, L484_014606, L484_014608, L484_014615, L484_014618, L484_014638, L484_014639, L484_014649, L484_014653, L484_014654, L484_014656, L484_014667, L484_014669, L484_014671, L484_014723, L484_014728, L484_014730, L484_014756, L484_014761, L484_014770, L484_014771, L484_014774, L484_014775, L484_014776, L484_014780,
L484_014784, L484_014789, L484_014795, L484_014800, L484_014804, L484_014806, L484_014811, L484_014813, L484_014815, L484_014816, L484_014817, L484_014819, L484_014824, L484_014845, L484_014848, L484_014863, L484_014867, L484_014871, L484_014875, L484_014878, L484_014886, L484_014889, L484_014897, L484_014899, L484_014903,
L484_014908, L484_014910, L484_014914, L484_014919, L484_014925, L484_014940, L484_014941, L484_014947, L484_014956, L484_014970, L484_014973, L484_014976, L484_014978, L484_014988, L484_014990, L484_014992, L484_014998, L484_014999, L484_015004, L484_015010, L484_015022, L484_015024, L484_015025, L484_015035, L484_015040,
L484_015049, L484_015052, L484_015061, L484_015062, L484_015063, L484_015065, L484_015068, L484_015072, L484_015075, L484_015082, L484_015086, L484_015089, L484_015091, L484_015095, L484_015097, L484_015117, L484_015128, L484_015140, L484_015162, L484_015163, L484_015164, L484_015165, L484_015167, L484_015184, L484_015192,
L484_015193, L484_015194, L484_015197, L484_015205, L484_015220, L484_015221, L484_015225, L484_015226, L484_015228, L484_015230, L484_015233, L484_015239, L484_015241, L484_015242, L484_015243, L484_015249, L484_015250, L484_015255, L484_015259, L484_015262, L484_015263, L484_015271, L484_015273, L484_015279, L484_015286,
L484_015287, L484_015314, L484_015321, L484_015323, L484_015327, L484_015329, L484_015331, L484_015332, L484_015333, L484_015335, L484_015341, L484_015342, L484_015345, L484_015357, L484_015365, L484_015368, L484_015371, L484_015373, L484_015378, L484_015383, L484_015384, L484_015393, L484_015398, L484_015409, L484_015411,
L484_015428, L484_015429, L484_015431, L484_015432, L484_015440, L484_015442, L484_015460, L484_015466, L484_015471, L484_015473, L484_015475, L484_015477, L484_015483, L484_015491, L484_015500, L484_015501, L484_015518, L484_015519, L484_015520, L484_015533, L484_015534, L484_015535, L484_015538, L484_015550, L484_015554,
L484_015559, L484_015571, L484_015573, L484_015575, L484_015577, L484_015586, L484_015590, L484_015591, L484_015596, L484_015606, L484_015607, L484_015609, L484_015611, L484_015613, L484_015620, L484_015621, L484_015624, L484_015625, L484_015631, L484_015639, L484_015642, L484_015644, L484_015647, L484_015648, L484_015650,
L484_015653, L484_015654, L484_015655, L484_015662, L484_015671, L484_015673, L484_015676, L484_015687, L484_015692, L484_015693, L484_015696, L484_015698, L484_015715, L484_015718, L484_015724, L484_015730, L484_015731, L484_015735, L484_015739, L484_015746, L484_015751, L484_015760, L484_015761, L484_015763, L484_015775,
L484_015777, L484_015780, L484_015785, L484_015799, L484_015805, L484_015820, L484_015821, L484_015823, L484_015825, L484_015827, L484_015835, L484_015841, L484_015842, L484_015847, L484_015860, L484_015861, L484_015865, L484_015874, L484_015876, L484_015879, L484_015881, L484_015907, L484_015911, L484_015913, L484_015918,
L484_015932, L484_015944, L484_015945, L484_015950, L484_015960, L484_015963, L484_015971, L484_015978, L484_015986, L484_015988, L484_015990, L484_015991, L484_015992, L484_016001, L484_016004, L484_016005, L484_016014, L484_016022, L484_016026, L484_016027, L484_016043, L484_016046, L484_016049, L484_016050, L484_016057,
L484_016058, L484_016060, L484_016065, L484_016072, L484_016087, L484_016092, L484_016094, L484_016095, L484_016098, L484_016102, L484_016106, L484_016140, L484_016141, L484_016150, L484_016160, L484_016164, L484_016168, L484_016171, L484_016180, L484_016189, L484_016193, L484_016194, L484_016205, L484_016206, L484_016207,
L484_016210, L484_016213, L484_016214, L484_016218, L484_016219, L484_016224, L484_016228, L484_016229, L484_016230, L484_016231, L484_016232, L484_016235, L484_016252, L484_016254, L484_016276, L484_016280, L484_016293, L484_016302, L484_016312, L484_016313, L484_016315, L484_016325, L484_016331, L484_016335, L484_016343,
L484_016352, L484_016356, L484_016357, L484_016376, L484_016391, L484_016397, L484_016399, L484_016401, L484_016408, L484_016411, L484_016417, L484_016422, L484_016423, L484_016430, L484_016432, L484_016433, L484_016438, L484_016441, L484_016443, L484_016448, L484_016450, L484_016454, L484_016455, L484_016460, L484_016462,
L484_016467, L484_016475, L484_016479, L484_016497, L484_016511, L484_016520, L484_016522, L484_016524, L484_016525, L484_016528, L484_016540, L484_016546, L484_016559, L484_016563, L484_016580, L484_016586, L484_016590, L484_016593, L484_016598, L484_016603, L484_016615, L484_016623, L484_016632, L484_016634, L484_016645,
L484_016646, L484_016647, L484_016657, L484_016663, L484_016666, L484_016667, L484_016668, L484_016689, L484_016690, L484_016701, L484_016702, L484_016704, L484_016710, L484_016720, L484_016721, L484_016736, L484_016737, L484_016742, L484_016748, L484_016752, L484_016755, L484_016762, L484_016764, L484_016775, L484_016776,
L484_016783, L484_016790, L484_016795, L484_016797, L484_016799, L484_016805, L484_016807, L484_016811, L484_016815, L484_016816, L484_016818, L484_016819, L484_016820, L484_016825, L484_016833, L484_016834, L484_016836, L484_016861, L484_016876, L484_016881, L484_016886, L484_016906, L484_016907, L484_016916, L484_016942,
L484_016950, L484_016958, L484_016959, L484_016961, L484_016973, L484_016981, L484_016988, L484_016990, L484_016996, L484_017002, L484_017005, L484_017010, L484_017057, L484_017060, L484_017071, L484_017075, L484_017079, L484_017088, L484_017093, L484_017095, L484_017096, L484_017101, L484_017117, L484_017118, L484_017125,
L484_017126, L484_017131, L484_017135, L484_017146, L484_017156, L484_017159, L484_017171, L484_017175, L484_017177, L484_017189, L484_017199, L484_017201, L484_017211, L484_017219, L484_017221, L484_017226, L484_017236, L484_017257, L484_017261, L484_017266, L484_017268, L484_017279, L484_017282, L484_017283, L484_017294,
L484_017301, L484_017313, L484_017316, L484_017317, L484_017320, L484_017326, L484_017327, L484_017330, L484_017334, L484_017338, L484_017340, L484_017342, L484_017347, L484_017352, L484_017355, L484_017361, L484_017362, L484_017363, L484_017376, L484_017377, L484_017379, L484_017380, L484_017382, L484_017383, L484_017384,
L484_017395, L484_017397, L484_017403, L484_017406, L484_017409, L484_017410, L484_017411, L484_017413, L484_017415, L484_017422, L484_017443, L484_017448, L484_017456, L484_017457, L484_017462, L484_017469, L484_017480, L484_017485, L484_017490, L484_017500, L484_017502, L484_017510, L484_017518, L484_017533, L484_017536,
L484_017539, L484_017540, L484_017545, L484_017547, L484_017552, L484_017553, L484_017563, L484_017567, L484_017577, L484_017591, L484_017597, L484_017601, L484_017602, L484_017603, L484_017604, L484_017605, L484_017607, L484_017626, L484_017628, L484_017635, L484_017639, L484_017640, L484_017641, L484_017644, L484_017646,
L484_017647, L484_017653, L484_017655, L484_017659, L484_017665, L484_017672, L484_017675, L484_017679, L484_017682, L484_017683, L484_017686, L484_017687, L484_017689, L484_017690, L484_017697, L484_017700, L484_017718, L484_017720, L484_017732, L484_017734, L484_017739, L484_017740, L484_017749, L484_017751, L484_017752,
L484_017753, L484_017755, L484_017760, L484_017780, L484_017793, L484_017802, L484_017820, L484_017821, L484_017827, L484_017828, L484_017833, L484_017835, L484_017843, L484_017844, L484_017847, L484_017849, L484_017860, L484_017876, L484_017881, L484_017882, L484_017888, L484_017889, L484_017890, L484_017896, L484_017898,
L484_017899, L484_017904, L484_017907, L484_017908, L484_017911, L484_017913, L484_017919, L484_017923, L484_017927, L484_017939, L484_017943, L484_017947, L484_017948, L484_017953, L484_017966, L484_017969, L484_017971, L484_017974, L484_017975, L484_017979, L484_017986, L484_017993, L484_017994, L484_017995, L484_018019,
L484_018028, L484_018029, L484_018039, L484_018049, L484_018050, L484_018052, L484_018053, L484_018064, L484_018068, L484_018090, L484_018095, L484_018097, L484_018099, L484_018101, L484_018106, L484_018107, L484_018108, L484_018122, L484_018129, L484_018130, L484_018143, L484_018152, L484_018156, L484_018157, L484_018160,
L484_018163, L484_018168, L484_018170, L484_018173, L484_018175, L484_018196, L484_018201, L484_018216, L484_018219, L484_018224, L484_018234, L484_018237, L484_018239, L484_018243, L484_018245, L484_018256, L484_018260, L484_018269, L484_018270, L484_018277, L484_018282, L484_018284, L484_018289, L484_018296, L484_018298,
L484_018300, L484_018304, L484_018309, L484_018312, L484_018313, L484_018328, L484_018334, L484_018337, L484_018338, L484_018353, L484_018360, L484_018362, L484_018371, L484_018372, L484_018374, L484_018380, L484_018388, L484_018398, L484_018404, L484_018413, L484_018415, L484_018416, L484_018418, L484_018424, L484_018429,
L484_018430, L484_018438, L484_018439, L484_018442, L484_018445, L484_018446, L484_018448, L484_018449, L484_018451, L484_018463, L484_018468, L484_018486, L484_018490, L484_018491, L484_018492, L484_018504, L484_018505, L484_018512, L484_018516, L484_018522, L484_018525, L484_018529, L484_018534, L484_018538, L484_018546,
L484_018548, L484_018557, L484_018560, L484_018565, L484_018588, L484_018589, L484_018594, L484_018598, L484_018599, L484_018601, L484_018605, L484_018609, L484_018610, L484_018637, L484_018638, L484_018639, L484_018654, L484_018655, L484_018656, L484_018658, L484_018661, L484_018672, L484_018684, L484_018685, L484_018687,
L484_018702, L484_018706, L484_018717, L484_018733, L484_018735, L484_018747, L484_018749, L484_018771, L484_018775, L484_018780, L484_018781, L484_018784, L484_018791, L484_018793, L484_018794, L484_018804, L484_018810, L484_018812, L484_018817, L484_018819, L484_018821, L484_018822, L484_018842, L484_018850, L484_018856
